Lipoate biosynthesis in Brenneria goodwinii FRB141

Genome GCF_002291445.1 (Gammaproteobacteria); 3 of 3 orthologous groups present.

- LipA, Lipoate synthase (COG0320; EC 2.8.1.8): AWC36_RS12525 (WP_048635703.1, 321 aa)
- LipB, Lipoate-protein ligase B (COG0321; EC 2.3.1.181): AWC36_RS12520 (WP_183092037.1, 233 aa)
- LplA, Lipoate-protein ligase A (COG0095; EC 6.3.1.20): AWC36_RS05790 (WP_095833862.1, 338 aa)
